# Cytoskeleton organisation > microtubular network > Kinesin microtubule-based motor protein activities > motor protein (Kinesin-10)

Organism: Citrus clementina
Source: MapMan bin assignment (PLAZA 5.0)

Genes assigned to this bin (3):
- LOC18039021 (kinesin-like protein KIN-10B)
- LOC18032371 (kinesin-like protein KIN-10A)
- LOC18032654 (kinesin-like protein KIN-10C)

Identifier: 20.1.3.9
Parent bin: Cytoskeleton organisation > microtubular network > Kinesin microtubule-based motor protein activities
